LPS lipid A biosynthesis in Kribbella flavida DSM 17836

Class: Bacterial outer membrane biogenesis. Proteins placed by automatic annotation (unreviewed entries).

Member: UDP-N-acetylglucosamine diphosphorylase (EC 2.7.7.23); glucosamine-1-phosphate N-acetyltransferase (EC 2.3.1.157). Genes: glmU (Kfla_5708, D2PPB7)
  N-acetyl-alpha-D-glucosamine 1-phosphate + UTP + H(+) = UDP-N-acetyl-alpha-D-glucosamine + diphosphate [RHEA:13509]
  alpha-D-glucosamine 1-phosphate + acetyl-CoA = N-acetyl-alpha-D-glucosamine 1-phosphate + CoA + H(+) [RHEA:13725]
